# DNA replication - Erysipelothrix sp. HDW6C
KEGG pathway erd03030
Organism: Erysipelothrix sp. HDW6C (Prokaryotes > Bacteria > other Bacillota > Erysipelothrix)
Derived from the reference map by orthology, which does not show that the pathway is active here.
Class: Genetic Information Processing > Replication and repair

[Genes]
G7062_00735: 3'-5' exonuclease [K02342; EC 2.7.7.7]
dnaE (G7062_07345): DNA polymerase III subunit alpha [K02337; EC 2.7.7.7]
G7062_07220: PolC-type DNA polymerase III [K03763; EC 2.7.7.7]
dnaX (G7062_01800): DNA polymerase III subunit gamma/tau [K02343; EC 2.7.7.7]
G7062_01655: DNA polymerase III subunit delta' [K02341; EC 2.7.7.7]
holA (G7062_09105): DNA polymerase III subunit delta [K02340; EC 2.7.7.7]
dnaN (G7062_01750): DNA polymerase III subunit beta [K02338; EC 2.7.7.7]
dnaB (G7062_00900): replicative DNA helicase [K02314; EC 5.6.2.3]
dnaG (G7062_07625): DNA primase [K02316; EC 2.7.7.101]
G7062_07760: single-stranded DNA-binding protein [K03111]
G7062_10555: single-stranded DNA-binding protein [K03111]
G7062_11355: single-stranded DNA-binding protein [K03111]
ssb (G7062_00925): single-stranded DNA-binding protein [K03111]
G7062_08800: ribonuclease HII [K03470; EC 3.1.26.4]
rnhC (G7062_06055): ribonuclease HIII [K03471; EC 3.1.26.4]
ligA (G7062_04905): NAD-dependent DNA ligase LigA [K01972; EC 6.5.1.2]
